Pathway: Ribosome - Passer montanus (Eurasian tree sparrow)
KEGG pathway pmoa03010
Organism: Passer montanus (Eurasian tree sparrow) (Eukaryotes > Animals > Birds > Passeriformes)
Genes are placed on KEGG's reference pathway by orthology. The organism may not use every step.
Class: Genetic Information Processing > Translation

Genes
* 120498818: 5S ribosomal RNA [K01981]
* 120510639: 5S ribosomal RNA [K01981]
* 12S_rRNA: 12S ribosomal RNA [K26191]
* 16S_rRNA: 16S ribosomal RNA [K26192]
* 120504097: 40S ribosomal protein SA [K02998]
* RPS2 (120513029): 40S ribosomal protein S2 [K02981]
* RPS3 (120496486): 40S ribosomal protein S3 [K02985]
* RPS3A (120497883): 40S ribosomal protein S3a [K02984]
* RPS4X (120512594): 40S ribosomal protein S4, X isoform [K02987]
* RPS5 (120506312): 40S ribosomal protein S5 [K02989]
* RPS6 (120512107): 40S ribosomal protein S6 [K02991]
* RPS7 (120505262): 40S ribosomal protein S7 [K02993]
* RPS8 (120503368): 40S ribosomal protein S8 [K02995]
* RPS9 (120512539): 40S ribosomal protein S9 [K02997]
* RPS10 (120495937): 40S ribosomal protein S10 [K02947]
* 120502887: 40S ribosomal protein S10b-like [K02947]
* 120502892: 40S ribosomal protein S10b-like [K02947]
* RPS11 (120499998): 40S ribosomal protein S11 [K02949]
* RPS12 (120501381): 40S ribosomal protein S12 isoform X1 [K02951]
* RPS13 (120501439): 40S ribosomal protein S13 [K02953]
* RPS14 (120498654): 40S ribosomal protein S14 [K02955]
* RPS15 (120513535): 40S ribosomal protein S15 [K02958]
* RPS15A (120513049): 40S ribosomal protein S15a [K02957]
* RPS16 (120499869): 40S ribosomal protein S16 [K02960]
* RPS17 (120508843): 40S ribosomal protein S17 [K02962]
* RPS18 (120510512): 40S ribosomal protein S18 [K02964]
* RPS19 (120506083): 40S ribosomal protein S19 isoform X1 [K02966]
* 120510393: 40S ribosomal protein S19-like [K02966]
* RPS20 (120499316): 40S ribosomal protein S20 [K02969]
* RPS21 (120507018): 40S ribosomal protein S21 [K02971]
* RPS23 (120496164): 40S ribosomal protein S23 [K02973]
* RPS24 (120510946): 40S ribosomal protein S24 isoform X1 [K02974]
* RPS25 (120508314): 40S ribosomal protein S25 [K02975]
* RPS26 (120505874): 40S ribosomal protein S26 [K02976]
* RPS27 (120502607): 40S ribosomal protein S27 [K02978]
* 120508915: 40S ribosomal protein S27-like [K02978]
* RPS27A (120506005): ubiquitin-40S ribosomal protein S27a [K02977]
* RPS28 (120496349): 40S ribosomal protein S28 [K02979]
* RPS29 (120497066): 40S ribosomal protein S29 isoform X1 [K02980]
* FAU (120496183): ubiquitin-like protein fubi and ribosomal protein S30 [K02983]
* RACK1 (120503979): receptor of activated protein [K14753]
